# Phenylalanine, tyrosine and tryptophan biosynthesis - Mycoavidus cysteinexigens
KEGG pathway mcys00400
Organism: Mycoavidus cysteinexigens (Prokaryotes > Bacteria > Betaproteobacteria > Mycoavidus)
Derived from the reference map by orthology, which does not show that the pathway is active here.
Class: Metabolism > Amino acid metabolism

## Shikimate pathway, phosphoenolpyruvate + erythrose-4P => chorismate (module M00022, complete in this genome)
1) Phosphoenolpyruvate + D-Erythrose 4-phosphate => 2-Dehydro-3-deoxy-D-arabino-heptonate 7-phosphate. Phosphoenolpyruvate + D-Erythrose 4-phosphate + H2O <=> 2-Dehydro-3-deoxy-D-arabino-heptonate 7-phosphate + Orthophosphate (R01826, EC 2.5.1.54). Catalysed by 3-deoxy-7-phosphoheptulonate synthase: MCB1EB_0104.
2) 2-Dehydro-3-deoxy-D-arabino-heptonate 7-phosphate => 3-Dehydroquinate. 2-Dehydro-3-deoxy-D-arabino-heptonate 7-phosphate <=> 3-Dehydroquinate + Orthophosphate (R03083, EC 4.2.3.4). Catalysed by 3-dehydroquinate synthase: MCB1EB_0277.
3) 3-Dehydroquinate <=> 3-Dehydroshikimate. 3-Dehydroquinate <=> 3-Dehydroshikimate + H2O (R03084, EC 4.2.1.10). Catalysed by 3-dehydroquinate dehydratase II: MCB1EB_1899.
4) 3-Dehydroshikimate <=> Shikimate. Shikimate + NADP+ <=> 3-Dehydroshikimate + NADPH + H+ (R02413, EC 1.1.1.25). Catalysed by shikimate dehydrogenase: MCB1EB_1879.
5) Shikimate => Shikimate 3-phosphate. ATP + Shikimate <=> ADP + Shikimate 3-phosphate (R02412, EC 2.7.1.71). Catalysed by shikimate kinase: MCB1EB_0276.
6) Shikimate 3-phosphate <=> 5-O-(1-Carboxyvinyl)-3-phosphoshikimate. Phosphoenolpyruvate + Shikimate 3-phosphate <=> Orthophosphate + 5-O-(1-Carboxyvinyl)-3-phosphoshikimate (R03460, EC 2.5.1.19). Catalysed by 3-phosphoshikimate 1-carboxyvinyltransferase: MCB1EB_1760.
7) 5-O-(1-Carboxyvinyl)-3-phosphoshikimate => Chorismate. 5-O-(1-Carboxyvinyl)-3-phosphoshikimate <=> Chorismate + Orthophosphate (R01714, EC 4.2.3.5). Catalysed by chorismate synthase: MCB1EB_1172.

## Tryptophan biosynthesis, chorismate => tryptophan (module M00023, complete in this genome)
1) Chorismate => Anthranilate. Chorismate + Ammonia <=> Anthranilate + Pyruvate + H2O (R00985, EC 4.1.3.27). Catalysed by anthranilate synthase component I: MCB1EB_0349; anthranilate synthase component II: MCB1EB_0348. Alternatively: Chorismate + L-Glutamine <=> Anthranilate + Pyruvate + L-Glutamate (R00986, EC 4.1.3.27). Catalysed by anthranilate synthase component I: MCB1EB_0349; anthranilate synthase component II: MCB1EB_0348.
2) Anthranilate <=> N-(5-Phospho-D-ribosyl)anthranilate. N-(5-Phospho-D-ribosyl)anthranilate + Diphosphate <=> Anthranilate + 5-Phospho-alpha-D-ribose 1-diphosphate (R01073, EC 2.4.2.18). Catalysed by anthranilate phosphoribosyltransferase: MCB1EB_0347.
3) N-(5-Phospho-D-ribosyl)anthranilate <=> 1-(2-Carboxyphenylamino)-1-deoxy-D-ribulose 5-phosphate (R03509, EC 5.3.1.24). Catalysed by phosphoribosylanthranilate isomerase: MCB1EB_1861.
4) 1-(2-Carboxyphenylamino)-1-deoxy-D-ribulose 5-phosphate <=> Indoleglycerol phosphate. 1-(2-Carboxyphenylamino)-1-deoxy-D-ribulose 5-phosphate <=> Indoleglycerol phosphate + CO2 + H2O (R03508, EC 4.1.1.48). Catalysed by indole-3-glycerol phosphate synthase: MCB1EB_0346.
5) Indoleglycerol phosphate <=> L-Tryptophan. L-Serine + Indoleglycerol phosphate <=> L-Tryptophan + D-Glyceraldehyde 3-phosphate + H2O (R02722, EC 4.2.1.20). Catalysed by tryptophan synthase alpha chain: MCB1EB_1859; tryptophan synthase beta chain: MCB1EB_1860.

## Phenylalanine biosynthesis, chorismate => phenylpyruvate => phenylalanine (module M00024, complete in this genome)
1) Chorismate <=> Prephenate (R01715, EC 5.4.99.5). Catalysed by chorismate mutase / prephenate dehydratase: MCB1EB_1762.
2) Prephenate => Phenylpyruvate. Prephenate <=> Phenylpyruvate + H2O + CO2 (R01373, EC 4.2.1.51). Catalysed by chorismate mutase / prephenate dehydratase: MCB1EB_1762.
3) Phenylpyruvate <=> L-Phenylalanine. L-Phenylalanine + 2-Oxoglutarate <=> Phenylpyruvate + L-Glutamate (R00694, EC 2.6.1.57, 2.6.1.9). Catalysed by histidinol-phosphate aminotransferase: MCB1EB_0291; aromatic-amino-acid transaminase: MCB1EB_0487.

## Tyrosine biosynthesis, chorismate => HPP => tyrosine (module M00025, complete in this genome)
1) Chorismate <=> Prephenate. Reaction R01715 (MCB1EB_1762), as in step 1 of module M00024.
2) Prephenate <=> 3-(4-Hydroxyphenyl)pyruvate. Prephenate + NAD+ <=> 3-(4-Hydroxyphenyl)pyruvate + CO2 + NADH + H+ (R01728, EC 1.3.1.12). Catalysed by prephenate dehydrogenase: MCB1EB_1761.
3) 3-(4-Hydroxyphenyl)pyruvate <=> L-Tyrosine. L-Tyrosine + 2-Oxoglutarate <=> 3-(4-Hydroxyphenyl)pyruvate + L-Glutamate (R00734, EC 2.6.1.57, 2.6.1.9). Catalysed by histidinol-phosphate aminotransferase: MCB1EB_0291; aromatic-amino-acid transaminase: MCB1EB_0487.

## Further reactions
* Prephenate => L-Arogenate. Oxaloacetate + L-Arogenate <=> L-Aspartate + Prephenate (R01731, EC 2.6.1.57). Catalysed by aromatic-amino-acid transaminase: MCB1EB_0487.
* L-Arogenate => L-Phenylalanine. L-Arogenate <=> L-Phenylalanine + H2O + CO2 (R00691, EC 4.2.1.51). Catalysed by chorismate mutase / prephenate dehydratase: MCB1EB_1762.
* Indoleglycerol phosphate <=> Indole. Indoleglycerol phosphate <=> Indole + D-Glyceraldehyde 3-phosphate (R02340, EC 4.2.1.20). Catalysed by tryptophan synthase alpha chain: MCB1EB_1859; tryptophan synthase beta chain: MCB1EB_1860.
* Indole => L-Tryptophan. L-Serine + Indole <=> L-Tryptophan + H2O (R00674, EC 4.2.1.20). Catalysed by tryptophan synthase alpha chain: MCB1EB_1859; tryptophan synthase beta chain: MCB1EB_1860.

## Modules complete in this genome
* Shikimate pathway, phosphoenolpyruvate + erythrose-4P => chorismate (M00022)
* Tryptophan biosynthesis, chorismate => tryptophan (M00023)
* Phenylalanine biosynthesis, chorismate => phenylpyruvate => phenylalanine (M00024)
* Tyrosine biosynthesis, chorismate => HPP => tyrosine (M00025)
